Target: Capn11
Organism: Rattus norvegicus (translated from human by orthology)
Evidence: text mining, prediction, high-throughput screens or automatic expansion of pathway diagrams; not curated as such by hand
Identifier: D3ZXF4

Text-mined or predicted regulation:
Transcription factors without a cited paper, each regulates transcription of Capn11: A0A0G2K7Q3 [ReMap, DoRothEA confidence D]; A0A8I5ZMQ8, Egr1, Fos, Gata2, Gata3, Hnf4a [PAZAR, DoRothEA confidence D]